Nitrogen metabolism in Aeromonas bestiarum
Subsystem of Aeromonas_bestiarum_S19_bc19_testmultiplegenomes (TheMEMOLab/SalmonMicrobialGenomeAtlas_SMGA), a genome-scale metabolic model of Aeromonas bestiarum. It holds 7 reactions and 10 genes.
The model file names no subsystems; reactions are grouped by the subsystem or pathway that their identifiers have in BiGG, VMH, KEGG or MetaCyc, so a group may be only a fragment of its pathway.

1. carbonate hydro lyase carbon dioxide forming (R_rxn00102), EC 4.2.1.1
   H+ + Bicarbonate ⇌ H2O + CO2  (cytosol)
   Genes: Aeromonas_bestiarum_S19_bc19__testmultiplegenomes.RAST.CDS.2035 or Aeromonas_bestiarum_S19_bc19__testmultiplegenomes.RAST.CDS.2647

2. ammonia NAD plus oxidoreductase (R_rxn00109), EC 1.7.1.10, 1.7.99.1
   H2O + Ammonium + NAD+ ⇌ 2 H+ + NADH + hdxlamn  (cytosol)
   Genes: Aeromonas_bestiarum_S19_bc19__testmultiplegenomes.RAST.CDS.2869

3. nitrous oxide NAD plus oxidoreductase (R_rxn01806), EC 1.7.1.14
   H+ + NADH + 2 Nitric oxide → H2O + NAD+ + Nitrous oxide  (cytosol)
   Genes: Aeromonas_bestiarum_S19_bc19__testmultiplegenomes.RAST.CDS.1659

4. ammonia ferricytochrome c oxidoreductase (R_rxn03978), EC 1.7.2.2
   2 H2O + 6 Ferricytochrome c-553 + Ammonium ⇌ 8 H+ + 6 Ferrocytochrome c-553 + Nitrite  (cytosol)
   Genes: Aeromonas_bestiarum_S19_bc19__testmultiplegenomes.RAST.CDS.4372

5. NIRBD RXNc (R_rxn00568), EC 1.6.6.-, 1.7.1.15, 1.7.1.4
   5 H+ + 3 NADH + Nitrite → 2 H2O + Ammonium + 3 NAD+  (cytosol)
   Genes: (Aeromonas_bestiarum_S19_bc19__testmultiplegenomes.RAST.CDS.2643 or Aeromonas_bestiarum_S19_bc19__testmultiplegenomes.RAST.CDS.1533) and Aeromonas_bestiarum_S19_bc19__testmultiplegenomes.RAST.CDS.2637 and (Aeromonas_bestiarum_S19_bc19__testmultiplegenomes.RAST.CDS.2644 or Aeromonas_bestiarum_S19_bc19__testmultiplegenomes.RAST.CDS.1534)

6. Nitrite reductase NADPH (R_rxn00569), EC 1.7.1.4
   5 H+ + 3 NADPH + Nitrite → 2 H2O + Ammonium + 3 NADP+  (cytosol)
   Genes: (Aeromonas_bestiarum_S19_bc19__testmultiplegenomes.RAST.CDS.1534 or Aeromonas_bestiarum_S19_bc19__testmultiplegenomes.RAST.CDS.2644) or (Aeromonas_bestiarum_S19_bc19__testmultiplegenomes.RAST.CDS.2643 or Aeromonas_bestiarum_S19_bc19__testmultiplegenomes.RAST.CDS.1533)

7. carbamate hydro lyase (R_rxn05064), EC 3.5.1.110, 4.2.1.104
   2 H+ + cbmt → CO2 + Ammonium  (cytosol)
   Genes: unknown gene

Genes: Aeromonas_bestiarum_S19_bc19__testmultiplegenomes.RAST.CDS.2035, Aeromonas_bestiarum_S19_bc19__testmultiplegenomes.RAST.CDS.2647, Aeromonas_bestiarum_S19_bc19__testmultiplegenomes.RAST.CDS.2869, Aeromonas_bestiarum_S19_bc19__testmultiplegenomes.RAST.CDS.2643, Aeromonas_bestiarum_S19_bc19__testmultiplegenomes.RAST.CDS.1533, Aeromonas_bestiarum_S19_bc19__testmultiplegenomes.RAST.CDS.2637, Aeromonas_bestiarum_S19_bc19__testmultiplegenomes.RAST.CDS.2644, Aeromonas_bestiarum_S19_bc19__testmultiplegenomes.RAST.CDS.1534, Aeromonas_bestiarum_S19_bc19__testmultiplegenomes.RAST.CDS.1659, Aeromonas_bestiarum_S19_bc19__testmultiplegenomes.RAST.CDS.4372